Organism: Homo sapiens
Evidence: text mining, prediction, high-throughput screens or automatic expansion of pathway diagrams; not curated as such by hand

Text-mined or predicted regulation:
Transcription factors without a cited paper, each regulates transcription of [this gene product]: ATF1, MYC [JASPAR, ReMap, DoRothEA confidence C]; BACH1, BCL6, BHLHE40, CEBPD, CREB1, EPAS1, ETS1, ETV1, FLI1, FOXP2, HBP1, IRF1, IRF2, KDM5B, KLF1, KLF4, KLF5, KLF6, MAX, MBD3, MYCN, MYNN, PROX1, SETDB1, SNAI2, SOX9, SP1, SREBF1, SREBF2, STAT3, STAT5A, TCF12, TCF3, TEAD2, TFAP4, THAP1, USF1, USF2, ZBTB11, ZBTB7A, ZEB1, ZHX1, ZNF639, ZNF750, ZZZ3 [ReMap, DoRothEA confidence D]; CEBPA [ARACNe-GTEx, PAZAR, DoRothEA confidence D]; CTCF, FOS, FOXA1, GATA3, HNF4A, MITF, SOX2, STAT1, TFAP2C, TP53 [PAZAR, DoRothEA confidence D]; EGR1 [PAZAR, ReMap, DoRothEA confidence B]; HSF1, NR2F1 [HOCOMOCO, ReMap, DoRothEA confidence C]; MAZ, MNT [ARACNe-GTEx, ReMap, DoRothEA confidence C]; MXI1 [HOCOMOCO, JASPAR, ReMap, DoRothEA confidence C]

Target: PDXK
Identifier: O00764
Protein name: Pyridoxal kinase